# Vesicle trafficking > Golgi-ER retrograde trafficking > vesicle tethering > DSL1 tethering complex

Organism: Oryza sativa Kitaake
Source: MapMan bin assignment (PLAZA 5.0)

Vesicle trafficking > Golgi-ER retrograde trafficking > vesicle tethering > DSL1 tethering complex > component MAG2 (2):
OsKitaake02g333100 OsKitaake07g278900

Vesicle trafficking > Golgi-ER retrograde trafficking > vesicle tethering > DSL1 tethering complex > component MIP1 (1):
- OsKitaake11g159500

Vesicle trafficking > Golgi-ER retrograde trafficking > vesicle tethering > DSL1 tethering complex > component MIP2 (1):
- OsKitaake12g077800

Vesicle trafficking > Golgi-ER retrograde trafficking > vesicle tethering > DSL1 tethering complex > component MIP3 (1):
OsKitaake11g046100

Identifier: 22.2.3.2
Parent bin: Vesicle trafficking > Golgi-ER retrograde trafficking > vesicle tethering
Child terms with annotated genes: Vesicle trafficking > Golgi-ER retrograde trafficking > vesicle tethering > DSL1 tethering complex > component MAG2 (2); Vesicle trafficking > Golgi-ER retrograde trafficking > vesicle tethering > DSL1 tethering complex > component MIP1 (1); Vesicle trafficking > Golgi-ER retrograde trafficking > vesicle tethering > DSL1 tethering complex > component MIP2 (1); Vesicle trafficking > Golgi-ER retrograde trafficking > vesicle tethering > DSL1 tethering complex > component MIP3 (1)
